Protein translocation > nucleus > nuclear pore complex (NPC) > inner ring > scaffold nucleoporin (NUP155)
Marchantia polymorpha, MapMan bin assignment (MapMan store resource 538)

Identifier: 23.5.1.2.3
Parent bin: Protein translocation > nucleus > nuclear pore complex (NPC) > inner ring

Genes assigned to this bin (1):
- mapoly0035s0137
